Human T-cell leukemia virus 1 infection - Miniopterus natalensis (Natal long-fingered bat)
KEGG pathway mna05166
Organism: Miniopterus natalensis (Natal long-fingered bat) (Eukaryotes > Animals > Mammals > Chiroptera)
Genes are placed on KEGG's reference pathway by orthology. The organism may not use every step.
Class: Human Diseases > Infectious disease: viral

[Interactions and regulation (reference wiring, genes placed by orthology)]
  Key: -> activation, -| inhibition, => induced expression, =| repressed expression, --- binding, -+- dissociation, ..> indirect effect, -/- lost interaction, ... state change.
  MYC => CCND2
  ITGAL/ITGB2 --- ICAM1
  ICAM1 -> HRAS/KRAS/NRAS
  HRAS/KRAS/NRAS -> MAP2K1/MAP2K2
  MAP2K1/MAP2K2 -> MAPK1/MAPK3
  ICAM1 --- ITGAL/ITGB2
  CALR/107538021 [CALR] -> Calcium cation (indirect effect)
  Calcium cation -> PPP3CC group (PPP3CC, PPP3CA, PPP3CB, PPP3R1)
  PPP3CC group -> NFATC1 group (NFATC1, NFATC2, NFATC3, NFATC4) (dephosphorylation)
  NFATC1 group => IL2
  CANX -> Calcium cation (indirect effect)
  IL2RB/IL2RG -> JAK1/JAK3
  JAK1/JAK3 -> STAT5A/107528845 [STAT5B] (phosphorylation)
  STAT5A/107528845 [STAT5B] => IL2
  B2M --- 107525813 [MHC1] group (107525813 [MHC1], 107528441 [MHC1], 107538488 [MHC1], 107538961 [MHC1], 107546126 [MHC1], 107546127 [MHC1])
  FDPS -> HRAS/KRAS/NRAS (indirect effect)
  CDKN2B -| the complex of CDK4 + CCND1/CCND2/CCND3
  the complex of CDK4 + CCND1/CCND2/CCND3 phosphorylates RB1
  RB1 -+- E2F1/E2F2/E2F3
  MAD1L1 -> the complex of BUB1B + MAD2L1 + BUB3
  MAD2L1 -| CDC20
  BUB1B -| JUN
  JUN => MMP7
  ANAPC1 group (ANAPC1, ANAPC2, CDC27, ANAPC4, ANAPC5, CDC16, ANAPC7, CDC23, ANAPC10, ANAPC11, CDC26, ANAPC13, ANAPC15, ANAPC16) -| PTTG1; CCNB2 (ubiquitination)
  PTTG1 -| ESPL1
  ATM/ATR -> CHEK1/CHEK2 (phosphorylation)
  CHEK1/CHEK2 -> TP53/107538830 [TP53] (phosphorylation)
  TP53/107538830 [TP53] => CDKN1A
  CDKN1A -| the complex of CCNA1 group (CCNA1, CCNA2, CCNE2, CCNE1) + CDK2
  the complex of CCNA1 group + CDK2 phosphorylates RB1
  TNF -> TNFRSF1A
  TNFRSF1A -> MAP3K1; MAP3K3 (indirect effect)
  MAP3K3 -> the complex of IKBKB + IKBKG + CHUK (phosphorylation)
  the complex of IKBKB + IKBKG + CHUK phosphorylates NFKBIA
  NFKBIA -+- NFKB1/RELA
  NFKB1/RELA => IL2; IL2RA; IL15; IL15RA; IL6; CSF2; LTA; BCL2L1; XIAP
  MAP3K1 -> MAP2K4 (phosphorylation)
  MAP2K4 -> MAPK8/MAPK9/MAPK10 (phosphorylation)
  MAPK8/MAPK9/MAPK10 -> JUN (phosphorylation)
  IL1R1/IL1R2 -> MAP3K3 (indirect effect)
  107531685 [TRAV] -> MAP3K3 (indirect effect)
  PIK3R3 group (PIK3R3, PIK3R1, PIK3R2, PIK3CB, PIK3CD, PIK3CA) -> Phosphatidylinositol-3,4,5-trisphosphate
  Phosphatidylinositol-3,4,5-trisphosphate -> AKT3/AKT2/AKT1
  AKT3/AKT2/AKT1 -> JUN; the complex of IKBKB + IKBKG + CHUK (indirect effect)
  DLG1 -> PTEN
  PTEN -| Phosphatidylinositol-3,4,5-trisphosphate
  CD3D/CD3E/CD3G -> MAP3K3 (indirect effect)
  LTBR -> MAP3K14 (indirect effect)
  MAP3K14 -> CHUK (phosphorylation)
  CHUK -> RELB/NFKB2
  RELB/NFKB2 => IL2; IL2RA; IL15; IL15RA; IL6; CSF2; LTA; BCL2L1; XIAP
  CD40 -> MAP3K14 (indirect effect)
  IKBKG -> CHUK
  TGFB1/TGFB2/TGFB3 -> TGFBR1/TGFBR2
  TGFBR1/TGFBR2 -> SMAD2/SMAD3 (phosphorylation)
  ADCY1 group (ADCY1, ADCY2, ADCY3, ADCY4, ADCY5, ADCY6, ADCY7, ADCY8, ADCY9) -> 3',5'-Cyclic AMP
  3',5'-Cyclic AMP -> PRKACB/PRKACA
  PRKACB/PRKACA -> CREB1 group (CREB1, CREB3L3, CREB3L1, CREB3L4, CREB3L2, CREB3, ATF2, ATF4, CREB5, ATF6B) (phosphorylation)
  CREB1 group => CCND1
  NFYB => 107536419 [MHC2] group (107536419 [MHC2], 107542667 [MHC2], 107542672 [MHC2], 107542674 [MHC2], 107544122 [MHC2], 107545091 [MHC2], 107545092 [MHC2], 107545174 [MHC2])
  the complex of SRF + ELK4 group (ELK4, ELK1, SPI1, ETS1, ETS2) => FOS; EGR1; FOSL1; EGR2
  TCF3 => POLB; LCK; BAX; CDKN2C
  MYC => TERT

[Genes]
  FDPS (107543782): farnesyl pyrophosphate synthase isoform X1 [K00787; EC 2.5.1.1, 2.5.1.10]
  PIK3CB (107532628): phosphatidylinositol 4,5-bisphosphate 3-kinase catalytic subunit beta isoform isoform X1 [K00922; EC 2.7.1.153]
  PIK3CD (107538463): phosphatidylinositol 4,5-bisphosphate 3-kinase catalytic subunit delta isoform [K00922; EC 2.7.1.153]
  PIK3CA (107541106): phosphatidylinositol 4,5-bisphosphate 3-kinase catalytic subunit alpha isoform [K00922; EC 2.7.1.153]
  PTEN (107543303): phosphatidylinositol 3,4,5-trisphosphate 3-phosphatase and dual-specificity protein phosphatase PTEN isoform X1 [K01110; EC 3.1.3.16, 3.1.3.48, 3.1.3.67]
  MMP7 (107532390): matrilysin [K01397; EC 3.4.24.23]
  CDK4 (107546223): cyclin-dependent kinase 4 [K02089; EC 2.7.11.22]
  BAX (107531901): apoptosis regulator BAX isoform X1 [K02159]
  BUB3 (107532675): cell cycle arrest protein BUB3 [K02180]
  CDK2 (107538223): cyclin-dependent kinase 2 isoform X1 [K02206; EC 2.7.11.22]
  CHEK1 (107530590): serine/threonine-protein kinase Chk1 [K02216; EC 2.7.11.1]
  POLB (107523911): DNA polymerase beta isoform X1 [K02330; EC 2.7.7.7, 4.2.99.-]
  ESPL1 (107528301): separin isoform X1 [K02365; EC 3.4.22.49]
  MAD2L1 (107528423): mitotic spindle assembly checkpoint protein MAD2A [K02537]
  NFKB1 (107545508): nuclear factor NF-kappa-B p105 subunit isoform X1 [K02580]
  PIK3R3 (107526728): phosphatidylinositol 3-kinase regulatory subunit gamma [K02649]
  PIK3R1 (107529317): phosphatidylinositol 3-kinase regulatory subunit alpha isoform X1 [K02649]
  PIK3R2 (107535325): phosphatidylinositol 3-kinase regulatory subunit beta [K02649]
  ETS1 (107530603): protein C-ets-1 isoform X1 [K02678]
  HRAS (107542351): GTPase HRas isoform X1 [K02833]
  TBPL2 (107525977): TATA box-binding protein-like protein 2 [K03120]
  TBPL1 (107530996): TATA box-binding protein-like protein 1 [K03120]
  TBP (107537027): TATA-box-binding protein [K03120]
  TNF (107538974): tumor necrosis factor [K03156]
  TNFRSF1A (107544039): tumor necrosis factor receptor superfamily member 1A [K03158]
  LTBR (107543972): LOW QUALITY PROTEIN: tumor necrosis factor receptor superfamily member 3 [K03159]
  CD40 (107530873): tumor necrosis factor receptor superfamily member 5 isoform X1 [K03160]
  ANAPC1 (107539636): anaphase-promoting complex subunit 1 [K03348]
  ANAPC2 (107536147): anaphase-promoting complex subunit 2 [K03349]
  CDC27 (107530322): cell division cycle protein 27 homolog isoform X1 [K03350]
  ANAPC4 (107541233): anaphase-promoting complex subunit 4 isoform X1 [K03351]
  ANAPC5 (107529590): anaphase-promoting complex subunit 5 isoform X1 [K03352]
  CDC16 (107523893): cell division cycle protein 16 homolog isoform X1 [K03353]
  ANAPC7 (107529596): anaphase-promoting complex subunit 7 isoform X1 [K03354]
  CDC23 (107530120): cell division cycle protein 23 homolog isoform X1 [K03355]
  ANAPC10 (107532521): anaphase-promoting complex subunit 10 isoform X1 [K03357]
  ANAPC11 (107539093): anaphase-promoting complex subunit 11 [K03358]
  CDC26 (107535457): anaphase-promoting complex subunit CDC26 isoform X1 [K03359]
  CDC20 (107542720): cell division cycle protein 20 homolog [K03363]
  PRKACB (107543188): cAMP-dependent protein kinase catalytic subunit beta isoform X1 [K04345; EC 2.7.11.11]
  PRKACA (107544336): cAMP-dependent protein kinase catalytic subunit alpha [K04345; EC 2.7.11.11]
  PPP3CC (107536108): serine/threonine-protein phosphatase 2B catalytic subunit gamma isoform isoform X1 [K04348; EC 3.1.3.16]
  PPP3CA (107545505): serine/threonine-protein phosphatase 2B catalytic subunit alpha isoform isoform X1 [K04348; EC 3.1.3.16]
  PPP3CB (107545813): serine/threonine-protein phosphatase 2B catalytic subunit beta isoform isoform X1 [K04348; EC 3.1.3.16]
  MAP2K1 (107533801): dual specificity mitogen-activated protein kinase kinase 1 [K04368; EC 2.7.12.2]
  MAP2K2 (107525695): dual specificity mitogen-activated protein kinase kinase 2 [K04369; EC 2.7.12.2]
  MAPK1 (107530451): mitogen-activated protein kinase 1 [K04371; EC 2.7.11.24]
  MAPK3 (107541504): LOW QUALITY PROTEIN: mitogen-activated protein kinase 3 [K04371; EC 2.7.11.24]
  ATF4 (107531265): cyclic AMP-dependent transcription factor ATF-4 [K04374]
  ELK1 (107541393): ETS domain-containing protein Elk-1 [K04375]
  ELK4 (107538796): ETS domain-containing protein Elk-4 [K04376]
  MYC (107539494): myc proto-oncogene protein [K04377]
  SRF (107536933): serum response factor isoform X1 [K04378]
  FOS (107533821): LOW QUALITY PROTEIN: proto-oncogene c-Fos [K04379]
  IL1R1 (107532712): interleukin-1 receptor type 1 isoform X1 [K04386]
  IL1R2 (107532703): LOW QUALITY PROTEIN: interleukin-1 receptor type 2 [K04387]
  TGFBR2 (107526381): TGF-beta receptor type-2 [K04388; EC 2.7.11.30]
  MAP3K1 (107527145): mitogen-activated protein kinase kinase kinase 1 [K04416; EC 2.7.11.25]
  MAP3K3 (107530487): mitogen-activated protein kinase kinase kinase 3 isoform X1 [K04421; EC 2.7.11.25]
  MAP2K4 (107544551): dual specificity mitogen-activated protein kinase kinase 4 [K04430; EC 2.7.12.2]
  MAPK8 (107527953): mitogen-activated protein kinase 8 isoform X1 [K04440; EC 2.7.11.24]
  MAPK9 (107528432): mitogen-activated protein kinase 9 isoform X1 [K04440; EC 2.7.11.24]
  MAPK10 (107537133): mitogen-activated protein kinase 10 isoform X1 [K04440; EC 2.7.11.24]
  NFATC1 (107541561): nuclear factor of activated T-cells, cytoplasmic 1 [K04446]
  JUN (107536966): transcription factor AP-1 [K04448]
  ATF2 (107532468): cyclic AMP-dependent transcription factor ATF-2 isoform X1 [K04450]
  107538830: LOW QUALITY PROTEIN: cellular tumor antigen p53-like [K04451]
  TP53 (107544572): cellular tumor antigen p53 [K04451]
  AKT3 (107528331): RAC-gamma serine/threonine-protein kinase isoform X1 [K04456; EC 2.7.11.1]
  AKT2 (107534199): RAC-beta serine/threonine-protein kinase isoform X1 [K04456; EC 2.7.11.1]
  AKT1 (107542383): RAC-alpha serine/threonine-protein kinase [K04456; EC 2.7.11.1]
  MAP3K14 (107528876): mitogen-activated protein kinase kinase kinase 14 [K04466; EC 2.7.11.25]
  CHUK (107542599): inhibitor of nuclear factor kappa-B kinase subunit alpha isoform X1 [K04467; EC 2.7.11.10]
  NFKB2 (107542628): nuclear factor NF-kappa-B p100 subunit isoform X1 [K04469]
  EP300 (107531280): histone acetyltransferase p300 [K04498; EC 2.3.1.48]
  CREBBP (107535781): CREB-binding protein isoform X1 [K04498; EC 2.3.1.48]
  SMAD2 (107546622): mothers against decapentaplegic homolog 2 isoform X1 [K04500]
  SMAD4 (107546640): mothers against decapentaplegic homolog 4 isoform X1 [K04501]
  FOSL1 (107533569): fos-related antigen 1 [K04502]
  CCND1 (107537434): G1/S-specific cyclin-D1 [K04503]
  BCL2L1 (107527777): bcl-2-like protein 1 [K04570]
  TGFBR1 (107544970): TGF-beta receptor type-1 isoform X1 [K04674; EC 2.7.11.30]
  CDKN2B (107541193): cyclin-dependent kinase 4 inhibitor B [K04685]
  XIAP (107524984): E3 ubiquitin-protein ligase XIAP [K04725; EC 2.3.2.27]
  ATM (107541208): serine-protein kinase ATM isoform X1 [K04728; EC 2.7.11.1]
  NFKBIA (107526117): NF-kappa-B inhibitor alpha [K04734]
  RELA (107533544): transcription factor p65 [K04735]
  IL2RA (107542420): interleukin-2 receptor subunit alpha [K05068]
  IL2RB (107545294): interleukin-2 receptor subunit beta [K05069]
  IL2RG (107532895): cytokine receptor common subunit gamma isoform X1 [K05070]
  IL15RA (107542422): interleukin-15 receptor subunit alpha [K05074]
  IL6 (107540295): interleukin-6 [K05405]
  CSF2 (107525060): granulocyte-macrophage colony-stimulating factor [K05427]
  IL2 (107529760): interleukin-2 [K05429]
  IL15 (107532491): interleukin-15 [K05433]
  LTA (107539004): lymphotoxin-alpha [K05468]
  ITGAL (107541988): integrin alpha-L [K05718]
  TSPO (107535001): translocator protein [K05770]
  TSPO2 (107536871): translocator protein [K05770]
  LCK (107542423): tyrosine-protein kinase Lck [K05856; EC 2.7.10.2]
  VDAC1 (107525398): voltage-dependent anion-selective channel protein 1 [K05862]
  SLC25A5 (107529320): ADP/ATP translocase 2 [K05863]
  SLC25A31 (107529763): ADP/ATP translocase 4 [K05863]
  SLC25A4 (107535760): ADP/ATP translocase 1 [K05863]
  107542290: ADP\/ATP translocase 3-like [K05863]
  SLC25A6 (107543961): ADP\/ATP translocase 3 [K05863]
  CREB1 (107524712): cyclic AMP-responsive element-binding protein 1 isoform X1 [K05870]
  KAT2B (107526406): histone acetyltransferase KAT2B [K06062; EC 2.3.1.48]
  KAT2A (107544200): histone acetyltransferase KAT2A [K06062; EC 2.3.1.48]
  PPP3R1 (107545969): calcineurin subunit B type 1 [K06268]
  TLN2 (107533761): talin-2 [K06271]
  TLN1 (107544935): talin-1 [K06271]
  CD3D (107530792): T-cell surface glycoprotein CD3 delta chain [K06450]
  CD3E (107530780): T-cell surface glycoprotein CD3 epsilon chain [K06451]
  CD3G (107530779): T-cell surface glycoprotein CD3 gamma chain [K06452]
  CD4 (107544013): T-cell surface glycoprotein CD4 [K06454]
  ITGB2 (107543669): integrin beta-2 [K06464]
  ICAM1 (107533247): intercellular adhesion molecule 1 [K06490]
  RB1 (107531399): retinoblastoma-associated protein isoform X1 [K06618]
  E2F3 (107539632): transcription factor E2F3 isoform X1 [K06620]
  CDKN2C (107538025): cyclin-dependent kinase inhibitor 2C [K06622]
  CDKN1A (107545578): cyclin-dependent kinase inhibitor 1 [K06625]
  CCNE2 (107534117): G1/S-specific cyclin-E2 [K06626]
  CCNE1 (107535865): G1/S-specific cyclin-E1 isoform X1 [K06626]
  CCNA1 (107525165): cyclin-A1 [K06627]
  CCNA2 (107528451): cyclin-A2 [K06627]
  PTTG1 (107537896): securin [K06635]
  BUB1B (107543005): mitotic checkpoint serine/threonine-protein kinase BUB1 beta [K06637; EC 2.7.11.1]
  ATR (107537979): serine/threonine-protein kinase ATR [K06640; EC 2.7.11.1]
  CHEK2 (107526210): serine/threonine-protein kinase Chk2 isoform X1 [K06641; EC 2.7.11.1]
  MAD1L1 (107537043): mitotic spindle assembly checkpoint protein MAD1 [K06679]
  NRP1 (107525085): neuropilin 1 [K06724]
  107525813: saoe class I histocompatibility antigen, A alpha chain-like [K06751]
  107528441: H-2 class I histocompatibility antigen, Q10 alpha chain-like isoform X1 [K06751]
  107538488: patr class I histocompatibility antigen, A-2 alpha chain-like [K06751]
  107538961: saoe class I histocompatibility antigen, A alpha chain-like [K06751]
  107546126: LOW QUALITY PROTEIN: BOLA class I histocompatibility antigen, alpha chain BL3-6-like [K06751]
  107546127: class I histocompatibility antigen, Gogo-C*0101/C*0102 alpha chain-like [K06751]
  107536419: DLA class II histocompatibility antigen, DR-1 beta chain [K06752]
  107542667: LOW QUALITY PROTEIN: HLA class II histocompatibility antigen, DP beta 1 chain [K06752]
  107542672: HLA class II histocompatibility antigen, DM alpha chain isoform X1 [K06752]
  107542674: HLA class II histocompatibility antigen, DM beta chain [K06752]
  107544122: HLA class II histocompatibility antigen, DR alpha chain [K06752]
  107545091: HLA class II histocompatibility antigen, DQ beta 1 chain-like [K06752]
  107545092: SLA class II histocompatibility antigen, DQ haplotype D alpha chain-like [K06752]
  107545174: HLA class II histocompatibility antigen, DQ beta 1 chain-like [K06752]
  IKBKB (107523913): inhibitor of nuclear factor kappa-B kinase subunit beta isoform X1 [K07209; EC 2.7.11.10]
  IKBKG (107544156): NF-kappa-B essential modulator [K07210]
  SLC2A1 (107544367): solute carrier family 2, facilitated glucose transporter member 1 [K07299]
  KRAS (107525258): GTPase KRas [K07827]
  NRAS (107545303): GTPase NRas [K07828]
  RAN (107529640): GTP-binding nuclear protein Ran [K07936]
  ADCY1 (107526004): adenylate cyclase type 1 [K08041; EC 4.6.1.1]
  ADCY2 (107540528): adenylate cyclase type 2 [K08042; EC 4.6.1.1]
  ADCY3 (107534062): adenylate cyclase type 3 [K08043; EC 4.6.1.1]
  ADCY4 (107531740): adenylate cyclase type 4 [K08044; EC 4.6.1.1]
  ADCY5 (107527242): adenylate cyclase type 5 isoform X1 [K08045; EC 4.6.1.1]
  ADCY6 (107528232): adenylate cyclase type 6 isoform X1 [K08046; EC 4.6.1.1]
  ADCY7 (107531029): adenylate cyclase type 7 [K08047; EC 4.6.1.1]
  ADCY8 (107539500): adenylate cyclase type 8 isoform X1 [K08048; EC 4.6.1.1]
  ADCY9 (107535777): adenylate cyclase type 9 isoform X1 [K08049; EC 4.6.1.1]
  CANX (107528428): calnexin [K08054]
  B2M (107536290): beta-2-microglobulin [K08055]
  107538021: calreticulin-like [K08057]
  CALR (107541519): calreticulin [K08057]
  NFYB (107545156): nuclear transcription factor Y subunit beta [K08065]
  TRRAP (107525038): transformation/transcription domain-associated protein [K08874]
  CREB5 (107544390): cyclic AMP-responsive element-binding protein 5 isoform X1 [K09047]
  CREB3L3 (107525737): cyclic AMP-responsive element-binding protein 3-like protein 3 isoform X1 [K09048]
  CREB3L1 (107530327): cyclic AMP-responsive element-binding protein 3-like protein 1 [K09048]
  CREB3L4 (107543873): cyclic AMP-responsive element-binding protein 3-like protein 4 [K09048]
  CREB3L2 (107544136): cyclic AMP-responsive element-binding protein 3-like protein 2 isoform X1 [K09048]
  CREB3 (107544933): cyclic AMP-responsive element-binding protein 3 [K09048]
  ATF6B (107539006): cyclic AMP-dependent transcription factor ATF-6 beta isoform X1 [K09049]
  TCF3 (107534587): transcription factor E2-alpha isoform X1 [K09063]
  EGR1 (107530099): early growth response protein 1 [K09203]
  RELB (107536743): transcription factor RelB [K09253]
  MSX1 (107530075): homeobox protein MSX-1 [K09341]
  MSX2 (107533894): homeobox protein MSX-2 [K09341]
  E2F2 (107538329): transcription factor E2F2 [K09389]
  SPI1 (107530287): transcription factor PU.1 isoform X1 [K09438]
  CCND2 (107538904): G1/S-specific cyclin-D2 isoform X1 [K10151]
  CCND3 (107536896): G1/S-specific cyclin-D3 isoform X1 [K10152]
  107531685: uncharacterized protein LOC107531685 [K10784]
  TERT (107536477): telomerase reverse transcriptase [K11126; EC 2.7.7.49]
  JAK1 (107533604): tyrosine-protein kinase JAK1 [K11217; EC 2.7.10.2]
  JAK3 (107535380): tyrosine-protein kinase JAK3 [K11218; EC 2.7.10.2]
  STAT5A (107528939): signal transducer and activator of transcription 5A isoform X1 [K11223]
  107528845: signal transducer and activator of transcription 5B-like [K11224]
  KAT5 (107533622): histone acetyltransferase KAT5 isoform X1 [K11304; EC 2.3.1.48]
  DLG1 (107527282): disks large homolog 1 isoform X1 [K12076]
  ANAPC13 (107546107): anaphase-promoting complex subunit 13 [K12456]
  EGR2 (107543279): E3 SUMO-protein ligase EGR2 isoform X1 [K12496]
  TGFB1 (107534176): transforming growth factor beta-1 [K13375]
  TGFB2 (107543622): transforming growth factor beta-2 isoform X1 [K13376]
  TGFB3 (107533843): transforming growth factor beta-3 isoform X1 [K13377]
  XPO1 (107537912): exportin-1 [K14290]
  VDAC2 (107545842): voltage-dependent anion-selective channel protein 2 [K15040]
  VDAC3 (107523910): voltage-dependent anion-selective channel protein 3 isoform X1 [K15041]
  RANBP3 (107525671): Ran-binding protein 3 [K15304]
  VAC14 (107524415): protein VAC14 homolog [K15305]
  RANBP1 (107530572): LOW QUALITY PROTEIN: ran-specific GTPase-activating protein [K15306]
  GPS2 (107544601): G protein pathway suppressor 2 [K15307]
  ZFP36 (107534167): tristetraprolin [K15308]
  CRTC1 (107535339): CREB-regulated transcription coactivator 1 [K15309]
  CRTC2 (107543902): CREB-regulated transcription coactivator 2 isoform X1 [K16333]
  CRTC3 (107540383): CREB-regulated transcription coactivator 3 [K16334]
  NFATC2 (107538236): nuclear factor of activated T-cells, cytoplasmic 2 isoform X1 [K17332]
  NFATC3 (107527885): nuclear factor of activated T-cells, cytoplasmic 3 isoform X1 [K17333]
  NFATC4 (107531741): nuclear factor of activated T-cells, cytoplasmic 4 [K17334]
  E2F1 (107527747): transcription factor E2F1 [K17454]
  CCNB2 (107533754): G2/mitotic-specific cyclin-B2 [K21770]
  ETS2 (107543354): protein C-ets-2 [K21932]
  SMAD3 (107525935): mothers against decapentaplegic homolog 3 [K23605]
  ANAPC15 (107541142): anaphase-promoting complex subunit 15 isoform X1 [K25228]
  ANAPC16 (107545826): anaphase-promoting complex subunit 16 [K25229]
